196024.108 (emmamglass/ProbioticsAndWomensHealth): genome-scale metabolic model of Aeromonas dhakensis
File 196024.108.sbml in the GitHub repository emmamglass/ProbioticsAndWomensHealth.

The model has 1454 reactions, 1483 metabolites and 1477 genes. Metabolites by compartment: cytosol 1439, extracellular 44.
The model file names no subsystems; reactions are grouped by the subsystem or pathway that their identifiers have in BiGG, VMH, KEGG or MetaCyc, so a group may be only a fragment of its pathway.

Subsystems (reactions, genes):
- Reactions with no subsystem: 117, 239
- Purine metabolism: 90, 152
- Pyrimidine metabolism: 79, 71
- Exchange and demand reactions: 45, 0
- Arginine and proline metabolism: 41, 56
- Glycolysis / Gluconeogenesis: 35, 69
- Transport: 35, 0
- Fatty acid biosynthesis: 33, 40
- Cysteine and methionine metabolism: 33, 38
- Ubiquinone and other terpenoid-quinone biosynthesis: 33, 46
- Porphyrin and chlorophyll metabolism: 31, 42
- Glycine, serine and threonine metabolism: 29, 39
- Amino sugar and nucleotide sugar metabolism: 28, 32
- Glycerophospholipid metabolism: 27, 27
- Alanine, aspartate and glutamate metabolism: 25, 35
- Galactose metabolism: 24, 29
- Valine, leucine and isoleucine degradation: 23, 26
- Phenylalanine metabolism: 22, 38
- Lipopolysaccharide biosynthesis: 21, 26
- Metabolism of xenobiotics by cytochrome P450: 21, 16
- Fatty acid elongation: 20, 10
- Pentose phosphate pathway: 19, 28
- Phenylalanine, tyrosine and tryptophan biosynthesis: 19, 36
- Starch and sucrose metabolism: 19, 34
- Valine, leucine and isoleucine biosynthesis: 18, 17
- Nicotinate and nicotinamide metabolism: 17, 34
- Histidine metabolism: 17, 24
- Folate biosynthesis: 17, 23
- Pantothenate and CoA biosynthesis: 16, 21
- Vitamin B6 metabolism: 15, 16
- Pyruvate metabolism: 15, 29
- One carbon pool by folate: 15, 21
- Drug metabolism - other enzymes: 15, 20
- Terpenoid backbone biosynthesis: 14, 10
- Propanoate metabolism: 14, 19
- Steroid hormone biosynthesis: 13, 5
- Citrate cycle (TCA cycle): 13, 27
- Chlorocyclohexane and chlorobenzene degradation: 13, 8
- Glycerolipid metabolism: 12, 19
- Methane metabolism: 12, 19
- Fatty Acid Degradation: 12, 19
- Lysine biosynthesis: 11, 19
- Glyoxylate and dicarboxylate metabolism: 11, 29
- Glutathione metabolism: 11, 18
- Fructose and mannose metabolism: 10, 20
- Riboflavin metabolism: 10, 17
- Butanoate metabolism: 9, 7
- Selenocompound metabolism: 9, 32
- Limonene and pinene degradation: 9, 10
- Nitrogen metabolism: 9, 29
- Benzoate degradation: 8, 14
- beta-Alanine metabolism: 8, 13
- Peptidoglycan biosynthesis: 8, 11
- Tryptophan metabolism: 8, 11
- Thiamine metabolism: 8, 9
- Sulfur metabolism: 8, 13
- Biotin metabolism: 7, 8
- Streptomycin biosynthesis: 7, 16
- Chloroalkane and chloroalkene degradation: 7, 12
- Lysine degradation: 6, 6
- Aminobenzoate degradation: 6, 10
- Tyrosine metabolism: 6, 10
- Glucosinolate biosynthesis: 6, 1
- Inositol phosphate metabolism: 5, 7
- Cyanoamino acid metabolism: 5, 5
- Geraniol degradation: 5, 7
- Taurine and hypotaurine metabolism: 5, 6
- Carotenoid biosynthesis: 5, 1
- Phenylpropanoid biosynthesis: 4, 5
- D-Glutamine and D-glutamate metabolism: 4, 7
- Sphingolipid metabolism: 4, 7
- Drug metabolism - cytochrome P450: 4, 15
- Phosphonate and phosphinate metabolism: 4, 4
- Toluene degradation: 4, 6
- Steroid biosynthesis: 4, 2
- Monoterpenoid biosynthesis: 4, 1
- Nitrotoluene degradation: 3, 4
- Carbon fixation in photosynthetic organisms: 3, 4
- Biosynthesis of unsaturated fatty acids: 3, 14
- Styrene degradation: 3, 6
- Lipoic acid metabolism: 3, 3
- Penicillin and cephalosporin biosynthesis: 3, 3
- Pentose and glucuronate interconversions: 3, 3
- D-Alanine metabolism: 3, 6
- fatty acid beta-oxidation II (peroxisome): 3, 4
- Ether lipid metabolism: 3, 2
- Ascorbate and aldarate metabolism: 3, 5
- C5-Branched dibasic acid metabolism: 3, 4
- alpha-Linolenic acid metabolism: 3, 2
- Biosynthesis of siderophore group nonribosomal peptides: 2, 3
- Caprolactam degradation: 2, 4
- molybdenum cofactor biosynthesis: 2, 12
- Naphthalene degradation: 2, 5
- Arachidonic acid metabolism: 2, 3
- D-Arginine and D-ornithine metabolism: 2, 1
- Fluorobenzoate degradation: 2, 4
- Biosynthesis of type II polyketide products: 2, 2
- Xylene degradation: 2, 1
- Sesquiterpenoid and triterpenoid biosynthesis: 2, 1
- superpathway of seleno-compound metabolism: 1, 2
- pyruvate fermentation to acetate and lactate I: 1, 7
- superpathway of cytosolic glycolysis (plants), pyruvate dehydrogenase and TCA cycle: 1, 4
- cyanate degradation: 1, 7
- beta-alanine biosynthesis II: 1, 2
- Biosynthesis of ansamycins: 1, 2
- unsaturated, even numbered fatty acid beta-oxidation: 1, 3
- polymyxin resistance: 1, 1
- Glycosphingolipid biosynthesis - ganglio series: 1, 2
- Kdo transfer to lipid IVA III (Chlamydia): 1, 3
- enterobacterial common antigen biosynthesis: 1, 3
- lactose degradation II: 1, 1
- ribose phosphorylation: 1, 1
- Isoflavonoid biosynthesis: 1, 1
- glycerol degradation V: 1, 5
- trehalose degradation I (low osmolarity): 1, 3
- Biosynthesis of vancomycin group antibiotics: 1, 1
- N-Glycan biosynthesis: 1, 4
- Clavulanic acid biosynthesis: 1, 1
- Carbon fixation pathways in prokaryotes: 1, 1
- Steroid degradation: 1, 1
- S-methyl-5'-thioadenosine degradation III: 1, 1
- Synthesis and degradation of ketone bodies: 1, 1
- Ethylbenzene degradation: 1, 2
- sulfide oxidation III (persulfide dioxygenase): 1, 1
- Retinol metabolism: 1, 3
- Butirosin and neomycin biosynthesis: 1, 1
- superpathway of (Kdo)2-lipid A biosynthesis: 1, 1
- rebeccamycin biosynthesis: 1, 1
- mevalonate pathway II (archaea): 1, 0
- nitrate reduction I (denitrification): 1, 0
- 9-decynoate biosynthesis: 1, 0
- superpathway of fatty acid biosynthesis initiation (E. coli): 1, 0
- rubber biosynthesis: 1, 0
- poly(ribitol phosphate) wall teichoic acid biosynthesis I (B. subtilis): 1, 0
- L-lysine biosynthesis I: 1, 0
- L-leucine degradation I: 1, 0
- iron reduction and absorption: 1, 0
- 1,3-propanediol biosynthesis (engineered): 1, 0

Biomass reaction Biomass Reaction: 0.4 Protein biosynthesis + 0.15 RNA transcription + 0.05 DNA replication + 0.05 Lipid + 0.2 Cell Wall polymer + 0.2 Cofactor Pool + 20 H2O + 20 ATP => Biomass + 20 ADP + 20 Phosphate